# Cyanoamino acid metabolism - Herbaspirillum rubrisubalbicans
KEGG pathway hrb00460
Organism: Herbaspirillum rubrisubalbicans (Prokaryotes > Bacteria > Betaproteobacteria > Herbaspirillum)
Genes are placed on KEGG's reference pathway by orthology. The organism may not use every step.
Class: Metabolism > Metabolism of other amino acids

Reactions:
* Formamide => Ammonia. Formamide + H2O <=> Formate + Ammonia (R00524, EC 3.5.1.49). Catalysed by formamidase: fmdA (Hrubri_2716).
* alpha-Aminopropiononitrile => Alanine. alpha-Aminopropiononitrile + 2 H2O <=> Alanine + Ammonia (R03542, EC 3.5.5.1). Catalysed by nitrilase: nitA (Hrubri_1097), Hrubri_2894, Hrubri_3574, nitA (Hrubri_3580), Hrubri_4385, Hrubri_4424.
* gamma-Amino-gamma-cyanobutanoate => Glutamate. gamma-Amino-gamma-cyanobutanoate + 2 H2O <=> Glutamate + Ammonia (R01887, EC 3.5.5.1). Catalysed by nitrilase: nitA, Hrubri_2894, Hrubri_3574, Hrubri_4385, Hrubri_4424.
* L-Asparagine => L-Aspartate. L-Asparagine + H2O <=> L-Aspartate + Ammonia (R00485, EC 3.5.1.1). Catalysed by L-asparaginase: ansB (Hrubri_3895), ansA (Hrubri_4238), Hrubri_4585; L-asparaginase / beta-aspartyl-peptidase: Hrubri_1712.
* 3-Cyano-L-alanine => gamma-Glutamyl-beta-cyanoalanine. 3-Cyano-L-alanine + L-Glutamate <=> gamma-Glutamyl-beta-cyanoalanine + H2O (R03970, EC 2.3.2.2). Catalysed by gamma-glutamyltranspeptidase / glutathione hydrolase: ggt (Hrubri_0890), ggt (Hrubri_1721).
* 3-Aminopropiononitrile => gamma-Glutamyl-beta-aminopropiononitrile. 3-Aminopropiononitrile + L-Glutamate <=> gamma-Glutamyl-beta-aminopropiononitrile + H2O (R03971, EC 2.3.2.2). Catalysed by gamma-glutamyltranspeptidase / glutathione hydrolase: ggt.
* Dhurrin => (S)-4-Hydroxymandelonitrile. Dhurrin + H2O <=> (S)-4-Hydroxymandelonitrile + beta-D-Glucose (R10035, EC 3.2.1.21). Catalysed by beta-glucosidase: bglX (Hrubri_4737).
* Glycine <=> L-Serine. 5,10-Methylenetetrahydrofolate + Glycine + H2O <=> Tetrahydrofolate + L-Serine (R00945, EC 2.1.2.1). Catalysed by glycine hydroxymethyltransferase: glyA (Hrubri_1040).
* Prunasin => Mandelonitrile. Prunasin + H2O <=> Mandelonitrile + D-Glucose (R02558, EC 3.2.1.21). Catalysed by beta-glucosidase: bglX.
* Amygdalin => Prunasin. Prunasin + D-Glucose <=> Amygdalin + H2O (R02985, EC 3.2.1.21). Catalysed by beta-glucosidase: bglX.
* Lotaustralin => (2R)-2-Hydroxy-2-methylbutanenitrile. Lotaustralin + H2O <=> (2R)-2-Hydroxy-2-methylbutanenitrile + beta-D-Glucose (R10039, EC 3.2.1.21). Catalysed by beta-glucosidase: bglX.
* Linamarin => Acetone cyanohydrin. Linamarin + H2O <=> Acetone cyanohydrin + beta-D-Glucose (R10040, EC 3.2.1.21). Catalysed by beta-glucosidase: bglX.
